A KEGG organism pathway
Organism: Kalymmatonema gypsitolerans (Prokaryotes > Bacteria > Cyanobacteriota > Kalymmatonema)
Projected from a reference pathway through KEGG orthologs, so not all of it need apply to this organism.
Only part of this genome's gene assignments is listed here.

Genes:
* NIES4073_06050: DNA ligase [K01972; EC 6.5.1.2]
* NIES4073_52280: DNA polymerase III gamma and tau subunits [K02343; EC 2.7.7.7]
* NIES4073_00620: single-strand binding protein [K03111]
* NIES4073_58550: single-strand DNA-binding protein [K03111]
* xseA (NIES4073_44730): exodeoxyribonuclease VII large subunit [K03601; EC 3.1.11.6]

This pathway is Mismatch repair - Kalymmatonema gypsitolerans.
KEGG pathway scys03430
Class: Genetic Information Processing > Replication and repair
